AGORA2 Haemophilus parainfluenzae 215035 2 ISO5: Vitamin B12 metabolism
Organism: Haemophilus parainfluenzae 215035 2 ISO5
11 reactions and 3 genes.
Reactions are grouped by the subsystem they have in other AGORA2 strains.

1. Cobinamide adenyltransferase, EC 2.5.1.17
   ATP + Cobinamide + H+ <-> Adenosyl cobinamide + triphosphate(5-)  (cytoplasm)

2. Adenosyl cobinamide kinase, EC 2.7.1.156
   Adenosyl cobinamide + ATP -> Adenosyl cobinamide phosphate + ADP + H+  (cytoplasm)

3. Adenosyl cobinamide phosphate guanyltransferase, EC 2.7.1.156
   Adenosyl cobinamide phosphate + GTP + H+ -> Adenosine-GDP-cobinamide + Diphosphate  (cytoplasm)

4. Adenosylcobalamin 5-phosphate synthase, EC 3.1.3.73
   Adenosine-GDP-cobinamide + N1-(alpha-D-ribosyl)-5,6-dimethylbenzimidazole -> Adenosylcobalamin + GMP + H+  (cytoplasm)

5. Oxygen Independent coproporphyrinogen-III oxidase, EC 1.3.99.22
   2 S-Adenosyl-L-methionine + Coproporphyrinogen III -> 2 CO2 + 2 5-Deoxyadenosine + 2 L-methionine + Protoporphyrinogen IX  (cytoplasm)
   Genes: Haemophilus_parainfluenzae_215035_2_ISO5__.RAST.CDS.676

6. protoporphyrinogen oxidase (anaerobic), EC 1.3.3.4
   3 Fumarate + Protoporphyrinogen IX -> Protoporphyrin + 3 Succinate  (cytoplasm)
   Genes: Haemophilus_parainfluenzae_215035_2_ISO5__.RAST.CDS.1910

7. alpha-ribazole 5-phosphate phosphatase, EC 3.1.3.-
   N1-(5-Phospho-alpha-D-ribosyl)-5,6-dimethylbenzimidazole + H2O -> phosphate + N1-(alpha-D-ribosyl)-5,6-dimethylbenzimidazole  (cytoplasm)

8. S adenosyl L methionine uroporphyrinogen III C methyltransferase
   S-Adenosyl-L-methionine + Uroporphyrinogen III <-> S-Adenosyl-L-homocysteine + H+ + Precorrin 1  (cytoplasm)
   Genes: Haemophilus_parainfluenzae_215035_2_ISO5__.RAST.CDS.1513

9. S adenosyl L methionine precorrin 1 C methyltransferase
   S-Adenosyl-L-methionine + Precorrin 1 <-> S-Adenosyl-L-homocysteine + dihydrosirohydrochlorin  (cytoplasm)
   Genes: Haemophilus_parainfluenzae_215035_2_ISO5__.RAST.CDS.1513

10. sirohydrochlorin dehydrogenase (NAD), EC 1.3.1.76, 2.1.1.107
   dihydrosirohydrochlorin + NAD+ -> H+ + NADH + sirohydrochlorin  (cytoplasm)

11. sirohydrochlorin ferrochelatase, EC 2.1.1.107, 1.3.1.76, 4.99.1.4
   Fe2+ + sirohydrochlorin -> 3 H+ + Siroheme  (cytoplasm)